Organism: Beta vulgaris
Source: MapMan bin assignment (PLAZA 5.0)

Component (2):
EL10Ac3g05771, EL10Ac8g18634

Component (1):
EL10Ac4g08746

Component (1):
EL10Ac1g02288

MapMan bin: Coenzyme metabolism > iron-sulfur cluster assembly machinery > plastidial SUF system > assembly phase > SUF-BCD scaffold complex
Identifier: 7.11.1.1.1
Parent bin: Coenzyme metabolism > iron-sulfur cluster assembly machinery > plastidial SUF system > assembly phase
Child terms with annotated genes: Coenzyme metabolism > iron-sulfur cluster assembly machinery > plastidial SUF system > assembly phase > SUF-BCD scaffold complex > component SUF-B (2); Coenzyme metabolism > iron-sulfur cluster assembly machinery > plastidial SUF system > assembly phase > SUF-BCD scaffold complex > component SUF-C (1); Coenzyme metabolism > iron-sulfur cluster assembly machinery > plastidial SUF system > assembly phase > SUF-BCD scaffold complex > component SUF-D (1)
